Proline biosynthesis in Catenovulum sediminis WS1-A

Genome GCF_007289895.1 (Gammaproteobacteria); 3 of 4 orthologous groups present.

- ProB, Glutamate 5-kinase (COG0263; EC 2.7.2.11): FNT16_RS09845 (WP_143871422.1, 366 aa)
  L-glutamate + ATP = L-glutamyl 5-phosphate + ADP
- ProA, Gamma-glutamyl phosphate reductase (COG0014; EC 1.2.1.41): FNT16_RS09850 (WP_143871423.1, 416 aa)
  L-glutamate 5-semialdehyde + phosphate + NADP(+) = L-glutamyl 5-phosphate + NADPH + H(+)
- ProC, Pyrroline-5-carboxylate reductase (COG0345; EC 1.5.1.2): FNT16_RS17160 (WP_143872737.1, 274 aa)
  (1) L-proline + NAD(+) = (S)-1-pyrroline-5-carboxylate + NADH + 2 H(+). (2) L-proline + NADP(+) = (S)-1-pyrroline-5-carboxylate + NADPH + 2 H(+)
Not found in this genome: OCDMu (COG2423)
